MapMan bin: Protein modification > glycosylation > N-linked glycosylation > dolichol-phosphate-linked oligosaccharide precursor assembly > beta-1,4-mannosyl-transferase (ALG1)
Species: Zea mays
Database: MapMan bin assignment (MapMan store resource 537)
Identifier: 18.1.1.4.3
Parent bin: Protein modification > glycosylation > N-linked glycosylation > dolichol-phosphate-linked oligosaccharide precursor assembly

Genes assigned to this bin (2):
- LOC100282626 (beta-1,4-mannosyltransferase)
- LOC103631792 (UDP-glycosyltransferase TURAN-like)
